CoA synthesis in Leuconostoc carnosum JB16
Subsystem of AGORA2 Leuconostoc carnosum JB16, a genome-scale metabolic model of Leuconostoc carnosum JB16, version 2.01. It holds 8 reactions and 8 genes.
Reactions are grouped by the subsystem they have in other AGORA2 strains.

1. acyl-carrier protein synthase (ACPS1), EC 2.7.8.7
   apoprotein + Coenzyme A -> acyl carrier protein + proton + adenosine 3,5-bismonophosphate(4-)  (cytoplasm)
   Genes: C270_RS07080

2. 2 dehydropantoate 2 reductase (DPRr), EC 1.1.1.169
   2-Dehydropantoate + proton + Nicotinamide adenine dinucleotide phosphate - reduced <-> Nicotinamide adenine dinucleotide phosphate + (R)-Pantoate  (cytoplasm)
   Genes: C270_RS07365 or C270_RS02950 or C270_RS07235

3. Pantothenate Kinase (PNTK), EC 2.7.1.33
   ATP + (R)-Pantothenate -> D-4-Phosphopantothenate + ADP + proton  (cytoplasm)
   Genes: C270_RS00770

4. Phosphopantothenate-Cysteine Ligase (PPNCL3), EC 6.3.2.-, 6.3.2.5
   D-4-Phosphopantothenate + ATP + L-cysteine -> N-((R)-4-Phosphopantothenoyl)-L-cysteine + AMP + proton + Diphosphate  (cytoplasm)
   Genes: C270_RS03645

5. Phosphopantothenoylcysteine Decarboxylase (PPCDC), EC 4.1.1.36
   N-((R)-4-Phosphopantothenoyl)-L-cysteine + proton -> Carbon dioxide + Pantetheine 4-phosphate  (cytoplasm)
   Genes: C270_RS03645 and C270_RS03645

6. Phosphopantetheine Adenylyltransferase (Ec 2.7.7.3) (PTPAT)
   ATP + proton + Pantetheine 4-phosphate -> Dephospho-CoA + Diphosphate  (cytoplasm)
   Genes: C270_RS05750

7. Dephospho Coenzyme A Kinase (DPCOAK), EC 2.7.1.24
   ATP + Dephospho-CoA -> ADP + Coenzyme A + proton  (cytoplasm)
   Genes: C270_RS06530

8. (R)-4-Phosphopantothenate:L-Cysteine Ligase Ec:6.3.2.5 (r0671)
   D-4-Phosphopantothenate + CTP + L-cysteine -> N-((R)-4-Phosphopantothenoyl)-L-cysteine + CMP + proton + Diphosphate  (cytoplasm)
   Genes: C270_RS03645

Genes: C270_RS07080, C270_RS06530, C270_RS07365, C270_RS02950, C270_RS07235, C270_RS00770, C270_RS03645, C270_RS05750